1071947.4 (emmamglass/ProbioticsAndWomensHealth): Butanoate metabolism
Organism: Pasteurella oralis
3 reactions and 4 genes.
The model file names no subsystems; reactions are grouped by the subsystem or pathway that their identifiers have in BiGG, VMH, KEGG or MetaCyc, so a group may be only a fragment of its pathway.
Gene identifiers with a prefix, such as pmu:PM1453, appear to be sequence matches in KEGG and can belong to other species.

1. butanal dehydrogenase (rxn34627_c), EC 1.2.1.10, 1.2.1.57, 1.2.1.87
   Butanal + NAD + CoA <-> NADH + H+ + Butyryl-CoA  (cytosol)
   Genes: pmu:PM1453

2. Butanoyl-CoA:acetate CoA-transferase (rxn00875_c), EC 2.8.3.8
   Butyryl-CoA + Acetate <-> Butyrate + Acetyl-CoA  (cytosol)
   Genes: pdag:4362423_01902 or pdag:4362423_01901

3. RXN-8889 (rxn25216_c), EC 2.8.3.-
   4-Hydroxybutanoate + Acetyl-CoA <-> 4-Hydroxybutyryl-CoA + Acetate  (cytosol)
   Genes: arf:AR1Y2_2846